UMP biosynthesis via de novo pathway in Flavobacterium omnivorum

Class: Pyrimidine metabolism. Proteins placed by automatic annotation (unreviewed entries).

Sub-pathway: (S)-dihydroorotate from bicarbonate
Step 1 of 3: carbamoyl-phosphate synthase (glutamine-hydrolyzing) (EC 6.3.5.5); glutaminase (EC 3.5.1.2). Genes: carA (SAMN04488062_11082, A0A1G8DQF1)
  hydrogencarbonate + L-glutamine + 2 ATP + H2O = carbamoyl phosphate + L-glutamate + 2 ADP + phosphate + 2 H(+) [RHEA:18633]
  L-glutamine + H2O = L-glutamate + NH4(+) [RHEA:15889]
Step 2 of 3: aspartate carbamoyltransferase (EC 2.1.3.2). Genes: pyrB (SAMN04488062_1099, A0A1G8D3J5)
  carbamoyl phosphate + L-aspartate = N-carbamoyl-L-aspartate + phosphate + H(+) [RHEA:20013]

Sub-pathway: orotate from (S)-dihydroorotate (quinone route)
Step 1 of 1: dihydroorotate dehydrogenase (quinone) (EC 1.3.5.2). Genes: pyrD (SAMN04488062_105187, A0A1G8AVS9)
  (S)-dihydroorotate + a quinone = orotate + a quinol [RHEA:30187]

Sub-pathway: UMP from orotate
Step 1 of 2: orotate phosphoribosyltransferase (EC 2.4.2.10). Genes: pyrE (SAMN04488062_12714, A0A1G8IMV5)
  orotidine 5'-phosphate + diphosphate = orotate + 5-phospho-alpha-D-ribose 1-diphosphate [RHEA:10380]
Step 2 of 2: orotidine-5'-phosphate decarboxylase (EC 4.1.1.23). Genes: SAMN04488062_10670 (A0A1G8BJL9)
  orotidine 5'-phosphate + H(+) = UMP + CO2 [RHEA:11596]
